One subsystem of AGORA2 Bacteroides uniformis ERR2221138, a genome-scale metabolic model of Bacteroides uniformis ERR2221138, version 2.01: 12 reactions and 20 genes.

1. Carbamoyl-Phosphate Synthase (Glutamine-Hydrolysing), EC 6.3.5.5
   2 ATP + L-glutamine + Water + Bicarbonate → 2 ADP + Carbamoyl phosphate + L-glutamate + 2 proton + hydrogenphosphate  (cytosol)
   Genes: ERR2221138.contigs.RAST.CDS.3179 and (ERR2221138.contigs.RAST.CDS.3178 or ERR2221138.contigs.RAST.CDS.2868 or ERR2221138.contigs.RAST.CDS.3213)

2. aspartate carbamoyltransferase, EC 2.1.3.2
   L-aspartate + Carbamoyl phosphate → N-Carbamoyl-L-aspartate + proton + hydrogenphosphate  (cytosol)
   Genes: ERR2221138.contigs.RAST.CDS.2920 or ERR2221138.contigs.RAST.CDS.2919

3. Dihydroorotase, EC 3.5.2.3
   (S)-dihydroorotate + Water ⇌ N-Carbamoyl-L-aspartate + proton  (cytosol)
   Genes: ERR2221138.contigs.RAST.CDS.1246

4. CTP Synthase (Glutamine), EC 6.3.4.2
   ATP + L-glutamine + Water + UTP → ADP + CTP + L-glutamate + 2 proton + hydrogenphosphate  (cytosol)
   Genes: ERR2221138.contigs.RAST.CDS.2888

5. dihydoorotic acid dehydrogenase (quinone8), EC 1.3.5.2
   (S)-dihydroorotate + Ubiquinone-8 → Orotate + Ubiquinol-8  (cytosol)
   Genes: ERR2221138.contigs.RAST.CDS.3106 and ERR2221138.contigs.RAST.CDS.3105

6. Orotidine-5-phosphate pyrophosphate phosphoribosyltransferase, EC 2.4.2.10
   Orotate + 5-Phospho-alpha-D-ribose 1-diphosphate → Orotidine 5-phosphate + Diphosphate  (cytosol)
   Genes: ERR2221138.contigs.RAST.CDS.2119

7. Orotidine-5-Phosphate Decarboxylase, EC 4.1.1.23
   proton + Orotidine 5-phosphate → Carbon dioxide + UMP  (cytosol)
   Genes: ERR2221138.contigs.RAST.CDS.1107

8. dihydroorotic acid (menaquinone-8), EC 1.3.5.2
   (S)-dihydroorotate + Menaquinone 8 → Menaquinol 8 + Orotate  (cytosol)
   Genes: ERR2221138.contigs.RAST.CDS.3105 and ERR2221138.contigs.RAST.CDS.3106

9. Uridine Kinase (ATP:Uridine), EC 2.7.1.213, 2.7.1.48
   ATP + Uridine → ADP + proton + UMP  (cytosol)
   Genes: ERR2221138.contigs.RAST.CDS.2318 or ERR2221138.contigs.RAST.CDS.3969

10. uridine kinase (GTP:Uridine), EC 2.7.1.48
   GTP + Uridine → GDP + proton + UMP  (cytosol)
   Genes: ERR2221138.contigs.RAST.CDS.2318 or ERR2221138.contigs.RAST.CDS.3969

11. uridine kinase (ITP:Uridine), EC 2.7.1.48
   ITP(3-) + Uridine → proton + IDP(3-) + UMP  (cytosol)
   Genes: ERR2221138.contigs.RAST.CDS.2318 or ERR2221138.contigs.RAST.CDS.3969

12. yUMP synthetase, EC 4.2.1.70
   alpha-D-Ribose 5-phosphate + uracil ⇌ Water + Pseudouridine 5-phosphate  (cytosol)
   Genes: (ERR2221138.contigs.RAST.CDS.1059 and ERR2221138.contigs.RAST.CDS.2704) or (ERR2221138.contigs.RAST.CDS.1358 and ERR2221138.contigs.RAST.CDS.2137 and ERR2221138.contigs.RAST.CDS.3216 and unknown gene and ERR2221138.contigs.RAST.CDS.912 and unknown gene)

Subsystem: Pyrimidine synthesis